A KEGG organism pathway
Organism: Hominenteromicrobium mulieris (Prokaryotes > Bacteria > Clostridia > Hominenteromicrobium)
Derived from the reference map by orthology, which does not show that the pathway is active here.
Only part of this genome's gene assignments is listed here.

## Reaction sequence 1 (genes listed for only part of it)
(1) D-Ribulose 5-phosphate + Formaldehyde => D-arabino-Hex-3-ulose 6-phosphate. Reaction R05338.
(2) D-arabino-Hex-3-ulose 6-phosphate => D-Fructose 6-phosphate. Reaction R05339.
(3) D-Fructose 6-phosphate => D-Fructose 1,6-bisphosphate. ATP + D-Fructose 6-phosphate <=> ADP + D-Fructose 1,6-bisphosphate (R00756, EC 2.7.1.11). Catalysed by 6-phosphofructokinase 1: pfkA (ACI0CA_06045).
(4) D-Fructose 1,6-bisphosphate <=> D-Glyceraldehyde 3-phosphate. D-Fructose 1,6-bisphosphate <=> Glycerone phosphate + D-Glyceraldehyde 3-phosphate (R01068, EC 4.1.2.13). Catalysed by fructose-bisphosphate aldolase, class II: fba (ACI0CA_09145).

## Further reactions
- Glycine => L-Serine. 5,10-Methylenetetrahydrofolate + Glycine + H2O <=> Tetrahydrofolate + L-Serine (R00945, EC 2.1.2.1). Catalysed by glycine hydroxymethyltransferase: glyA (ACI0CA_07820).
- 2-Phospho-D-glycerate <=> Phosphoenolpyruvate. 2-Phospho-D-glycerate <=> Phosphoenolpyruvate + H2O (R00658, EC 4.2.1.11). Catalysed by enolase 1/2/3: eno (ACI0CA_03555).
- Coenzyme M 7-mercaptoheptanoylthreonine-phosphate heterodisulfide => Coenzyme B + Coenzyme M. Coenzyme B + Coenzyme M + 2 Oxidized ferredoxin <=> Coenzyme M 7-mercaptoheptanoylthreonine-phosphate heterodisulfide + 2 Reduced ferredoxin + 2 H+ (R11931, EC 1.8.7.3). Catalysed by heterodisulfide reductase subunit A2: ACI0CA_03140; heterodisulfide reductase subunit B2: ACI0CA_03130; heterodisulfide reductase subunit C2: ACI0CA_03135.
- Coenzyme M 7-mercaptoheptanoylthreonine-phosphate heterodisulfide => Coenzyme B + Coenzyme M. Coenzyme B + Coenzyme M + 2 Coenzyme F420 + 2 Reduced ferredoxin + 2 H+ <=> Coenzyme M 7-mercaptoheptanoylthreonine-phosphate heterodisulfide + 2 Reduced coenzyme F420 + 2 Oxidized ferredoxin (R11928, EC 1.8.98.4). Catalysed by heterodisulfide reductase subunit A2: ACI0CA_03140; heterodisulfide reductase subunit B2: ACI0CA_03130; heterodisulfide reductase subunit C2: ACI0CA_03135.
- Coenzyme M 7-mercaptoheptanoylthreonine-phosphate heterodisulfide => Coenzyme B + Coenzyme M. Coenzyme B + Coenzyme M + 2 Reduced ferredoxin + 2 H+ <=> Coenzyme M 7-mercaptoheptanoylthreonine-phosphate heterodisulfide + 2 Oxidized ferredoxin + 2 Hydrogen (R11943, EC 1.8.98.5). Catalysed by heterodisulfide reductase subunit A2: ACI0CA_03140; heterodisulfide reductase subunit B2: ACI0CA_03130; heterodisulfide reductase subunit C2: ACI0CA_03135.
- Coenzyme M 7-mercaptoheptanoylthreonine-phosphate heterodisulfide => Coenzyme B + Coenzyme M. Coenzyme B + Coenzyme M + 2 Reduced ferredoxin + 2 CO2 + 2 H+ <=> Coenzyme M 7-mercaptoheptanoylthreonine-phosphate heterodisulfide + 2 Oxidized ferredoxin + 2 Formate (R11944, EC 1.8.98.6). Catalysed by heterodisulfide reductase subunit A2: ACI0CA_03140; heterodisulfide reductase subunit B2: ACI0CA_03130; heterodisulfide reductase subunit C2: ACI0CA_03135.
- 3-Phosphonooxypyruvate => O-Phospho-L-serine. O-Phospho-L-serine + 2-Oxoglutarate <=> 3-Phosphonooxypyruvate + L-Glutamate (R04173, EC 2.6.1.52). Catalysed by phosphoserine aminotransferase: serC (ACI0CA_13785).
- L-Serine => 5,10-Methylenetetrahydromethanopterin. L-Serine + 5,6,7,8-Tetrahydromethanopterin <=> 5,10-Methylenetetrahydromethanopterin + Glycine + H2O (R09099, EC 2.1.2.1). Catalysed by glycine hydroxymethyltransferase: glyA.
- 2-Phospho-D-glycerate <=> 3-Phospho-D-glycerate (R01518, EC 5.4.2.12). Catalysed by 2,3-bisphosphoglycerate-independent phosphoglycerate mutase: gpmI (ACI0CA_13690).

The pathway described above: Methane metabolism - Hominenteromicrobium mulieris
KEGG pathway hmb00680
Class: Metabolism > Energy metabolism

Methane is metabolized principally by methanotrophs and methanogens in the global carbon cycle. Methanotrophs consume methane as the only source of carbon, while methanogens produce methane as a metabolic byproduct. Methylotrophs, which are microorganisms that can obtain energy for growth by oxidizing one-carbon compounds, such as methanol and methane, are situated between methanotrophs and methanogens. Methanogens can obtain energy for growth by converting a limited number of substrates to methane under anaerobic conditions. Three types of methanogenic pathways are known: CO2 to methane, methanol to methane, and acetate to methane. Methanogens use 2-mercaptoethanesulfonate (CoM; coenzyme M) as the terminal methyl carrier in methanogenesis and have four enzymes for CoM biosynthesis. Coenzyme B-Coenzyme M heterodisulfide reductase (Hdr), requiring for the final reaction steps of methanogenic pathway, is divided into two types: cytoplasmic HdrABC in most methanogens and membrane-bound HdrED in Methanosarcina species. In methanotrophs and methyltrophs methane is oxidized to form formaldehyde, which is at the diverging point for further oxidation to CO2 for energy source and assimilation for biosynthesis. There are three pathways that convert formaldehyde to C2 or C3 compounds: serine pathway, ribulose monophosphate pathway, and xylulose monophosphate pathway. The first two pathways are found in prokaryotes and the third is found in yeast. As a special case of methylotrophs, various amines can be used as carbon sources in trimethylamine metabolism.
